RNA biosynthesis > transcriptional regulation > C2C2 transcription factor superfamily > transcription factor (DOF)
Saccharum spontaneum, MapMan bin assignment (PLAZA 5.0)

Identifier: 15.5.1.5
Parent bin: RNA biosynthesis > transcriptional regulation > C2C2 transcription factor superfamily

Genes assigned to this bin (84):
Sspon.01G0017670-4D, Sspon.01G0017670-2P, Sspon.07G0007040-1A, Sspon.01G0023520-1A, Sspon.07G0004380-3D, Sspon.02G0044710-1P, Sspon.01G0044200-1B, Sspon.01G0017670-3P, Sspon.07G0022720-2C, Sspon.03G0022920-1A, Sspon.01G0031320-2B, Sspon.07G0012290-3D, Sspon.01G0031320-3C, Sspon.02G0012270-2C, Sspon.01G0028780-1A, Sspon.04G0023660-2C, Sspon.02G0032990-1B, Sspon.03G0046570-1D, Sspon.04G0023270-2C, Sspon.01G0031320-4P, Sspon.07G0004380-1A, Sspon.03G0031950-2D, Sspon.02G0044710-1B, Sspon.01G0020460-1A, Sspon.03G0031950-1B,
Sspon.02G0044710-2C, Sspon.03G0034740-2C, Sspon.01G0031320-1A, Sspon.07G0022720-1B, Sspon.02G0032990-2C, Sspon.01G0017670-3C, Sspon.04G0023660-2P, Sspon.04G0023660-1P, Sspon.03G0022920-2B, Sspon.06G0031130-1C, Sspon.07G0012290-1A, Sspon.03G0004780-1A, Sspon.01G0044970-1B, Sspon.04G0023660-4P, Sspon.02G0029990-1P, Sspon.03G0004780-3C, Sspon.02G0029990-1A, Sspon.01G0023520-2C, Sspon.01G0044200-3D, Sspon.01G0031320-1P, Sspon.01G0003970-1A, Sspon.04G0023660-1B, Sspon.04G0023660-3D, Sspon.02G0032990-3D, Sspon.04G0023270-1B,
Sspon.05G0036650-1P, Sspon.01G0003970-2B, Sspon.04G0023660-3P, Sspon.05G0000770-1A, Sspon.02G0029990-3D, Sspon.01G0017670-2B, Sspon.01G0031320-2P, Sspon.03G0022920-3C, Sspon.01G0017670-1P, Sspon.01G0031320-3P, Sspon.01G0023520-3D, Sspon.02G0012270-1A, Sspon.01G0031320-5P, Sspon.01G0028780-2B, Sspon.01G0044200-2C, Sspon.06G0000620-1A, Sspon.01G0058910-1D, Sspon.02G0044710-3D, Sspon.02G0006860-1A, Sspon.03G0034740-1B, Sspon.07G0004380-2C, Sspon.03G0004780-4D, Sspon.05G0036650-1C, Sspon.01G0017670-1A, Sspon.06G0000620-2B,
Sspon.06G0000620-1P, Sspon.05G0000770-1T, Sspon.07G0007040-2C, Sspon.02G0029990-2C, Sspon.01G0044970-2D, Sspon.04G0023660-1T, Sspon.01G0031320-4D, Sspon.07G0012290-2B, Sspon.03G0004780-2B
